2-oxoisovalerate decarboxylation to isobutanoyl-CoA

Organism: Spirodela polyrhiza
Source: SpirodelaCyc enzyme list, placed on PMN pathways by enzyme name (computationally predicted pathway/genome database)

Steps:
1. 3-methyl-2-oxobutanoate + a [BCAA dehydrogenase E2 protein] N6-lipoyl-L-lysine + H+ => an [apo BCAA dehydrogenase E2 protein] N6-S-[2-methylpropanoyl]dihydrolipoyl-L-lysine + CO2 (EC 1.2.4.4; 1.2.4.4-RXN)
   enzyme: 3-methyl-2-oxobutanoate dehydrogenase, encoded by SPIPO4G0096000, SPIPO2G0011400, SPIPO2G0011500, SPIPO6G0030500
   follows step 3
2. an [apo BCAA dehydrogenase E2 protein] N6-S-[2-methylpropanoyl]dihydrolipoyl-L-lysine + coenzyme A => isobutanoyl-CoA + an [apo BCAA dehydrogenase E2 protein] N6-dihydrolipoyl-L-lysine (EC 2.3.1.168; 2.3.1.168-RXN)
   enzyme: dihydrolipoyllysine-residue (2-methylpropanoyl)transferase, encoded by SPIPO22G0014600
3. an [apo BCAA dehydrogenase E2 protein] N6-dihydrolipoyl-L-lysine + NAD+ <=> a [BCAA dehydrogenase E2 protein] N6-lipoyl-L-lysine + NADH + H+ (EC 1.8.1.4; RXN-7719)
   enzyme: dihydrolipoamide dehydrogenase, encoded by SPIPO0G0087000, SPIPO6G0029900

Genes (7): SPIPO4G0096000, SPIPO2G0011400, SPIPO2G0011500, SPIPO6G0030500, SPIPO22G0014600, SPIPO0G0087000, SPIPO6G0029900

Identifier: PWY-5046
Synonyms: branched-chain α-keto acid dehydrogenase system; branched-chain α-keto acid dehydrogenase complex; branched-chain 2-oxo acid dehydrogenase complex; branched-chain 2-oxo acid dehydrogenase system
Pathway class: Respiration
Evidence in the reference record: computational

Summary (from the reference record of this pathway):
General information: Branched-chain α-keto acid dehydrogenase, also known as BCKDH, is a mitochondrial multienzyme complex that catalyzes the oxidative decarboxylation of branched-chain α-keto acids, which are the result of the deamination of branched-chain amino acids, such as L-leucine, L-isoleucine and L-valine (see superpathway of leucine, valine, and isoleucine biosynthesis). BCKDH is composed of three catalytic units: (i) a branched-chain α-keto acid decarboxylase, also refered to as E1 subunit (EC 1.2.4.4). This subunit is itself composed of two types of subunits: E1α and E1β; (ii) a dihydrolipoyl transacylase, E2 (EC 2.3.1.168), which was shown to form a 24-mer core with octagonal symmetry [PMID 10933498]; and (iii) a dihydrolipoyl dehydrogenase E3 (EC 1.8.1.4).
